MapMan bin: Protein translocation > nucleus > nucleocytoplasmic transport
Species: Triticum dicoccoides
Database: MapMan bin assignment (PLAZA 5.0)
Identifier: 23.5.1
Parent bin: Protein translocation > nucleus
Child terms with annotated genes: Protein translocation > nucleus > nucleocytoplasmic transport > nuclear pore complex (NPC) (72); Protein translocation > nucleus > nucleocytoplasmic transport > cargo receptor activities (55); Protein translocation > nucleus > nucleocytoplasmic transport > GTPase (Ran) (4); Protein translocation > nucleus > nucleocytoplasmic transport > Ran-activating protein (Ran-GAP) (4); Protein translocation > nucleus > nucleocytoplasmic transport > Ran-activation accessory protein (RanBP1) (4); Protein translocation > nucleus > nucleocytoplasmic transport > RanGDP-specific nuclear import factor (NTF2) (6)

Protein translocation > nucleus > nucleocytoplasmic transport > nuclear pore complex (NPC) (72):
- LOC119267459 (nuclear pore complex protein NUP35-like)
- LOC119267834 (nuclear pore complex protein NUP98A-like)
- LOC119268413 (protein SEH1-like)
- LOC119268872 (nuclear pore complex protein NUP85-like)
- LOC119269631 (nuclear pore complex protein NUP62-like)
- LOC119271877 (nuclear pore complex protein NUP35-like)
- LOC119275369 (nuclear pore complex protein NUP35-like)
- LOC119275713 (nuclear pore complex protein NUP98A-like)
- LOC119276194 (nuclear pore complex protein NUP50B-like)
- LOC119276299 (protein SEH1-like)
- LOC119276828 (nuclear pore complex protein NUP85-like)
- LOC119284590 (nuclear pore complex protein NUP96-like)
- LOC119284994 (nuclear pore complex protein NUP133-like)
- LOC119286735 (E3 ubiquitin-protein ligase HOS1-like)
- LOC119291581 (nuclear pore complex protein NUP96-like)
- LOC119295002 (E3 ubiquitin-protein ligase HOS1-like)
- LOC119295674 (nuclear pore complex protein NUP98A-like)
- LOC119300868 (aladin-like)
- LOC119302979 (nuclear pore complex protein GP210-like)
- LOC119311653 (nuclear pore complex protein GP210-like)
- LOC119315189 (nuclear pore complex protein NUP160-like)
- LOC119316968 (protein RAE1-like)
- LOC119317266 (nuclear pore complex protein NUP43-like)
- LOC119319116 (nuclear pore complex protein NUP107-like)
- LOC119320197 (nuclear pore complex protein NUP160-like)
- LOC119330688 (zinc finger CCCH domain-containing protein 46-like)
- LOC119334677 (nuclear pore complex protein NUP50B-like)
- LOC119336034 (nuclear pore complex protein NUP50A-like)
- LOC119339136 (zinc finger CCCH domain-containing protein 46-like)
- LOC119340176 (nuclear pore complex protein NUP50B-like)
- LOC119353161 (nuclear pore complex protein NUP214-like)
- LOC119353230 (nuclear pore complex protein NUP214-like)
- LOC119359585 (protein RAE1-like)
- LOC119359794 (nuclear pore complex protein NUP43-like)
- LOC119360535 (uncharacterized LOC119360535)
- LOC119361702 (nuclear pore complex protein NUP107-like)
- LOC119362354 (nuclear pore complex protein NUP214-like)
- LOC119365435 (nuclear pore complex protein NUP88-like)
- TRIDC1AG008960
- TRIDC1AG050330
- TRIDC1BG011180
- TRIDC1BG057180
- TRIDC2AG034900
- TRIDC2AG061950
- TRIDC2BG035420
- TRIDC3AG034250-84053
- TRIDC3AG034250-84604
- TRIDC3AG060210
- TRIDC3BG038680
- TRIDC3BG046040
- TRIDC3BG059750
- TRIDC3BG068030
- TRIDC4AG020300
- TRIDC4BG027290
- TRIDC4BG041990
- TRIDC4BG042220
- TRIDC5AG020300
- TRIDC5AG037270
- TRIDC5AG058450
- TRIDC5AG061690
- TRIDC5BG018740
- TRIDC5BG034080
- TRIDC5BG039320
- TRIDC5BG062630
- TRIDC5BG065740
- TRIDC6AG040020
- TRIDC6AG046660
- TRIDC6AG049060
- TRIDC6BG032310
- TRIDC6BG046920
- TRIDC6BG054350
- TRIDC6BG057380

Protein translocation > nucleus > nucleocytoplasmic transport > cargo receptor activities (55):
LOC119267832 LOC119268008 LOC119268142 LOC119268991 LOC119275611 LOC119275711 LOC119285180 LOC119285412 LOC119285723 LOC119286049 LOC119295740 LOC119296114 LOC119296419 LOC119299823 LOC119305112 LOC119307375 LOC119307412 LOC119307738 LOC119326759 LOC119327942 LOC119332828 LOC119340049 LOC119341883 LOC119353138 LOC119353201
LOC119353815 LOC119357755 LOC119360807 LOC119362234 LOC119362319 TRIDC1AG009040 TRIDC1AG023460 TRIDC1AG033640 TRIDC1BG011210 TRIDC1BG018240 TRIDC1BG028370 TRIDC2AG039640 TRIDC2AG082250 TRIDC2BG025650 TRIDC2BG042570 TRIDC2BG078020 TRIDC2BG091280 TRIDC3AG021560 TRIDC3AG029050 TRIDC3AG047410 TRIDC3BG030220 TRIDC4AG042770 TRIDC4AG048130 TRIDC4BG006210 TRIDC4BG038480
TRIDC5AG012680 TRIDC5BG014520 TRIDC5BG082970 TRIDC5BG083530 TRIDC7BG017150

Protein translocation > nucleus > nucleocytoplasmic transport > GTPase (Ran) (4):
TRIDC1AG060830 TRIDC1BG069730 TRIDC7AG052160 TRIDC7BG041690

Protein translocation > nucleus > nucleocytoplasmic transport > Ran-activating protein (Ran-GAP) (4):
LOC119272738, LOC119343328, LOC119277903, LOC119279001

Protein translocation > nucleus > nucleocytoplasmic transport > Ran-activation accessory protein (RanBP1) (4):
- LOC119276129 (ran-binding protein 1 homolog c-like)
- LOC119340131 (ran-binding protein 1 homolog c-like)
- TRIDC4AG015270
- TRIDC4BG033700

Protein translocation > nucleus > nucleocytoplasmic transport > RanGDP-specific nuclear import factor (NTF2) (6):
LOC119311013, LOC119336539, TRIDC3AG046750, LOC119328591, TRIDC3BG053040, LOC119302208
